Pathway: One carbon pool by folate - Akkermansia muciniphila
KEGG pathway amu00670
Organism: Akkermansia muciniphila (Prokaryotes > Bacteria > Verrucomicrobiota > Akkermansia)
Genes are placed on KEGG's reference pathway by orthology. The organism may not use every step.
Class: Metabolism > Metabolism of cofactors and vitamins

[C1-unit interconversion, prokaryotes (module M00140, complete in this genome)]
Step 1: Tetrahydrofolate <=> 5,10-Methylenetetrahydrofolate. 5,10-Methylenetetrahydrofolate + Glycine + H2O <=> Tetrahydrofolate + L-Serine (R00945, EC 2.1.2.1). Catalysed by glycine hydroxymethyltransferase: Amuc_1630.
Step 2: 5,10-Methylenetetrahydrofolate <=> 5,10-Methenyltetrahydrofolate. 5,10-Methylenetetrahydrofolate + NADP+ <=> 5,10-Methenyltetrahydrofolate + NADPH (R01220, EC 1.5.1.5). Catalysed by methylenetetrahydrofolate dehydrogenase (NADP+) / methenyltetrahydrofolate cyclohydrolase: Amuc_1641.
Step 3: 5,10-Methenyltetrahydrofolate <=> 10-Formyltetrahydrofolate. 5,10-Methenyltetrahydrofolate + H2O <=> 10-Formyltetrahydrofolate + H+ (R01655, EC 3.5.4.9). Catalysed by methylenetetrahydrofolate dehydrogenase (NADP+) / methenyltetrahydrofolate cyclohydrolase: Amuc_1641.
Step 4: 10-Formyltetrahydrofolate <=> Tetrahydrofolate. Tetrahydrofolate + Formate + ATP <=> ADP + Orthophosphate + 10-Formyltetrahydrofolate (R00943, EC 6.3.4.3). Catalysed by formate--tetrahydrofolate ligase: Amuc_1860.

[Methionine degradation (module M00035, partly present)]
Step 1: L-Methionine => S-Adenosyl-L-methionine. Orthophosphate + Diphosphate + S-Adenosyl-L-methionine <=> ATP + L-Methionine + H2O (R00177, EC 2.5.1.6). Catalysed by S-adenosylmethionine synthetase: Amuc_1068.
Step 2: S-Adenosyl-L-methionine => S-Adenosyl-L-homocysteine. Reaction R04858. No gene is listed for this step.
Step 3: S-Adenosyl-L-homocysteine => L-Homocysteine. S-Adenosyl-L-homocysteine + H2O <=> Adenosine + L-Homocysteine (R00192, EC 3.13.2.1). Catalysed by adenosylhomocysteinase: Amuc_0818, Amuc_1069.
Step 4: L-Serine + L-Homocysteine => L-Cystathionine. Reaction R01290. No gene is listed for this step.

[Further reactions]
* 5-Methyltetrahydrofolate <=> Tetrahydrofolate. 5-Methyltetrahydrofolate + L-Homocysteine <=> Tetrahydrofolate + L-Methionine (R00946, EC 2.1.1.13). Catalysed by 5-methyltetrahydrofolate--homocysteine methyltransferase: Amuc_1961.
* Tetrahydrofolate <=> 5,10-Methylenetetrahydrofolate. [Protein]-S8-aminomethyldihydrolipoyllysine + Tetrahydrofolate <=> Dihydrolipoylprotein + 5,10-Methylenetetrahydrofolate + Ammonia (R04125, EC 2.1.2.10). Catalysed by glycine cleavage system T protein (aminomethyltransferase): Amuc_0446.
* 5,10-Methylenetetrahydrofolate <=> Dihydrofolate. dUMP + 5,10-Methylenetetrahydrofolate <=> Dihydrofolate + dTMP (R02101, EC 2.1.1.45). Catalysed by thymidylate synthase: Amuc_2032.
* Dihydrofolate <=> Tetrahydrofolate. Tetrahydrofolate + NAD+ <=> Dihydrofolate + NADH + H+ (R00936, EC 1.5.1.3). Catalysed by dihydrofolate reductase: Amuc_2031.
* Dihydrofolate <=> Tetrahydrofolate. Tetrahydrofolate + NADP+ <=> Dihydrofolate + NADPH + H+ (R00939, EC 1.5.1.3). Catalysed by dihydrofolate reductase: Amuc_2031.
* 5,10-Methylenetetrahydrofolate => 5-Methyltetrahydrofolate. 5-Methyltetrahydrofolate + NAD+ <=> 5,10-Methylenetetrahydrofolate + NADH + H+ (R07168, EC 1.5.1.54). Catalysed by methylenetetrahydrofolate reductase (NADH): Amuc_1055.
* 5,10-Methenyltetrahydrofolate => Folinic acid. Folinic acid <=> 5,10-Methenyltetrahydrofolate + H2O (R02300, EC 2.1.2.10). Catalysed by glycine cleavage system T protein (aminomethyltransferase): Amuc_0446.
* Folinic acid => 5,10-Methenyltetrahydrofolate. ATP + Folinic acid + H+ <=> ADP + Orthophosphate + 5,10-Methenyltetrahydrofolate (R02301, EC 6.3.3.2). Catalysed by 5-formyltetrahydrofolate cyclo-ligase: Amuc_1761.
* 5,10-Methenyltetrahydrofolate => Tetrahydrofolate. 5'-Phosphoribosylglycinamide + 5,10-Methenyltetrahydrofolate + H2O <=> 5'-Phosphoribosyl-N-formylglycinamide + Tetrahydrofolate (R04326, EC 2.1.2.2). Catalysed by phosphoribosylglycinamide formyltransferase 1: Amuc_1281.
* 10-Formyltetrahydrofolate <=> Tetrahydrofolate. 10-Formyltetrahydrofolate + 5'-Phosphoribosylglycinamide <=> Tetrahydrofolate + 5'-Phosphoribosyl-N-formylglycinamide (R04325, EC 2.1.2.2). Catalysed by phosphoribosylglycinamide formyltransferase 1: Amuc_1281.
* 10-Formyltetrahydrofolate <=> Tetrahydrofolate. 10-Formyltetrahydrofolate + 1-(5'-Phosphoribosyl)-5-amino-4-imidazolecarboxamide <=> Tetrahydrofolate + 1-(5'-Phosphoribosyl)-5-formamido-4-imidazolecarboxamide (R04560, EC 2.1.2.3). Catalysed by phosphoribosylaminoimidazolecarboxamide formyltransferase / IMP cyclohydrolase: Amuc_1206.
* Folate => Tetrahydrofolate. Tetrahydrofolate + 2 NAD+ <=> Folate + 2 NADH + 2 H+ (R00937, EC 1.5.1.3). Catalysed by dihydrofolate reductase: Amuc_2031.
* Folate => Tetrahydrofolate. Tetrahydrofolate + 2 NADP+ <=> Folate + 2 NADPH + 2 H+ (R00940, EC 1.5.1.3). Catalysed by dihydrofolate reductase: Amuc_2031.
* Folate <=> Dihydrofolate. Dihydrofolate + NAD+ <=> Folate + NADH + H+ (R02235, EC 1.5.1.3). Catalysed by dihydrofolate reductase: Amuc_2031.
* Folate <=> Dihydrofolate. Dihydrofolate + NADP+ <=> Folate + NADPH + H+ (R02236, EC 1.5.1.3). Catalysed by dihydrofolate reductase: Amuc_2031.

[Other genes on the map]
* Amuc_0448: glycine dehydrogenase [K00281; EC 1.4.4.2]
* Amuc_1689: dihydrolipoamide dehydrogenase [K00382; EC 1.8.1.4]
* Amuc_0447: glycine cleavage system H protein [K02437]

[Modules complete in this genome]
* C1-unit interconversion, prokaryotes (M00140)
* Glycine cleavage system (M00621)
